One subsystem of EMBL GEMs Thermanaerothrix daxensis GNS 1, a genome-scale metabolic model of Thermanaerothrix daxensis GNS 1: 3 reactions and 3 genes.
The model file names no subsystems; reactions are grouped by the subsystem or pathway that their identifiers have in BiGG, VMH, KEGG or MetaCyc, so a group may be only a fragment of its pathway.

- H2O + (R)-S-Lactoylglutathione → Reduced glutathione + H+ + D-Lactate in the cytosol. Hydroxyacylglutathione hydrolase (EC 3.1.2.6), encoded by WP_054522453.1.
- Dihydroxyacetone phosphate → Methylglyoxal + Phosphate in the cytosol. Methylglyoxal synthase (EC 4.2.3.3), encoded by WP_054520078.1 (can also be spontaneous).
- H+ + Methylglyoxal + Nicotinamide adenine dinucleotide phosphate - reduced → Acetol + Nicotinamide adenine dinucleotide phosphate in the cytosol. Aldose reductase (methylglyoxal) (EC 1.1.1.-), encoded by WP_054522427.1.

Genes: WP_054522427.1, WP_054522453.1, WP_054520078.1

Subsystem: Methylglyoxal Metabolism